Organism: Methylobacterium oryzae CBMB20. Proteins placed by automatic annotation (unreviewed entries).

Sub-pathway: (S)-dihydroorotate from bicarbonate
Step 1 of 3: carbamoyl-phosphate synthase (glutamine-hydrolyzing) (EC 6.3.5.5); glutaminase (EC 3.5.1.2). Genes: carA (MOC_0732, A0A089NMA0)
  hydrogencarbonate + L-glutamine + 2 ATP + H2O = carbamoyl phosphate + L-glutamate + 2 ADP + phosphate + 2 H(+) [RHEA:18633]
  L-glutamine + H2O = L-glutamate + NH4(+) [RHEA:15889]
Step 1 of 3: carbamoyl-phosphate synthase (glutamine-hydrolyzing) (EC 6.3.5.5); carbamoyl-phosphate synthase (ammonia) (EC 6.3.4.16). Genes: carB (MOC_0729, A0A089Q1M4)
  hydrogencarbonate + L-glutamine + 2 ATP + H2O = carbamoyl phosphate + L-glutamate + 2 ADP + phosphate + 2 H(+) [RHEA:18633]
  hydrogencarbonate + NH4(+) + 2 ATP = carbamoyl phosphate + 2 ADP + phosphate + 2 H(+) [RHEA:18029]
Step 2 of 3: aspartate carbamoyltransferase (EC 2.1.3.2). Genes: pyrB (MOC_1226, A0A089NM66)
  carbamoyl phosphate + L-aspartate = N-carbamoyl-L-aspartate + phosphate + H(+) [RHEA:20013]
Step 3 of 3: dihydroorotase (EC 3.5.2.3). Genes: pyrC (MOC_0628, A0A089NRD9), pyrC (MOC_5885, A0A089P4A9)
  (S)-dihydroorotate + H2O = N-carbamoyl-L-aspartate + H(+) [RHEA:24296]

Sub-pathway: orotate from (S)-dihydroorotate (quinone route)
Step 1 of 1: dihydroorotate dehydrogenase (quinone) (EC 1.3.5.2). Genes: pyrD (MOC_0703, A0A089NRK4)
  (S)-dihydroorotate + a quinone = orotate + a quinol [RHEA:30187]

Sub-pathway: UMP from orotate
Step 1 of 2: orotate phosphoribosyltransferase (EC 2.4.2.10). Genes: pyrE (MOC_5884, A0A089QGA3)
  orotidine 5'-phosphate + diphosphate = orotate + 5-phospho-alpha-D-ribose 1-diphosphate [RHEA:10380]
Step 2 of 2: orotidine-5'-phosphate decarboxylase (EC 4.1.1.23). Genes: pyrF (MOC_2156, A0A089NPS9)
  orotidine 5'-phosphate + H(+) = UMP + CO2 [RHEA:11596]

Pathway: UMP biosynthesis via de novo pathway (pyrimidine metabolism) in Methylobacterium oryzae CBMB20.
